Trehalose biosynthesis in Thermus thermophilus HB8

Class: Glycan biosynthesis. Proteins placed by automatic annotation (unreviewed entries).

Member: trehalose-phosphatase (EC 3.1.3.12). Genes: TTHA0479 (Q5SL14)
  alpha,alpha-trehalose 6-phosphate + H2O = alpha,alpha-trehalose + phosphate [RHEA:23420]
